GDP-alpha-D-mannose biosynthesis in Plasmodium coatneyi

Class: Nucleotide-sugar biosynthesis. Proteins placed by automatic annotation (unreviewed entries).

Sub-pathway: alpha-D-mannose 1-phosphate from D-fructose 6-phosphate
Step 2 of 2: phosphomannomutase (EC 5.4.2.8). Genes: PCOAH_00015280 (A0A1B1DX58)
  alpha-D-mannose 1-phosphate = D-mannose 6-phosphate [RHEA:11140]

Not placed at a step:
Other members. Genes: PCOAH_00002080 (A0A1B1DSU5), PCOAH_00049280 (A0A1B1E6P8)
